Thiamine diphosphate biosynthesis in Pseudodesulfovibrio senegalensis

Class: Cofactor biosynthesis. Proteins placed by automatic annotation (unreviewed entries).

Sub-pathway: 4-methyl-5-(2-phosphoethyl)-thiazole from 5-(2-hydroxyethyl)-4-methylthiazole
Step 1 of 1: hydroxyethylthiazole kinase (EC 2.7.1.50). Genes: thiM (F8A88_13570, A0A6N6MYC8)
  5-(2-hydroxyethyl)-4-methylthiazole + ATP = 4-methyl-5-(2-phosphooxyethyl)-thiazole + ADP + H(+) [RHEA:24212]

Sub-pathway: thiamine phosphate from 4-amino-2-methyl-5-diphosphomethylpyrimidine and 4-methyl-5-(2-phosphoethyl)-thiazole
Step 1 of 1: thiamine phosphate synthase (EC 2.5.1.3). Genes: thiE (F8A88_13575, A0A6N6MZN6)
  2-[(2R,5Z)-2-carboxy-4-methylthiazol-5(2H)-ylidene]ethyl phosphate + 4-amino-2-methyl-5-(diphosphooxymethyl)pyrimidine + 2 H(+) = thiamine phosphate + CO2 + diphosphate [RHEA:47844]
  4-methyl-5-(2-phosphooxyethyl)-thiazole + 4-amino-2-methyl-5-(diphosphooxymethyl)pyrimidine + H(+) = thiamine phosphate + diphosphate [RHEA:22328]
  2-(2-carboxy-4-methylthiazol-5-yl)ethyl phosphate + 4-amino-2-methyl-5-(diphosphooxymethyl)pyrimidine + 2 H(+) = thiamine phosphate + CO2 + diphosphate [RHEA:47848]
Step 1 of 1: thiamine phosphate synthase (EC 2.5.1.3). Genes: thiE (F8A88_08455, A0A6N6N2F6)
  2-[(2R,5Z)-2-carboxy-4-methylthiazol-5(2H)-ylidene]ethyl phosphate + 4-amino-2-methyl-5-(diphosphooxymethyl)pyrimidine + 2 H(+) = thiamine phosphate + CO2 + diphosphate [RHEA:47844]
  2-(2-carboxy-4-methylthiazol-5-yl)ethyl phosphate + 4-amino-2-methyl-5-(diphosphooxymethyl)pyrimidine + 2 H(+) = thiamine phosphate + CO2 + diphosphate [RHEA:47848]
  4-methyl-5-(2-phosphooxyethyl)-thiazole + 4-amino-2-methyl-5-(diphosphooxymethyl)pyrimidine + H(+) = thiamine phosphate + diphosphate [RHEA:22328]

Sub-pathway: thiamine diphosphate from thiamine phosphate
Step 1 of 1: thiamine-phosphate kinase (EC 2.7.4.16). Genes: thiL (F8A88_12100, A0A6N6N3B6)
  thiamine phosphate + ATP = thiamine diphosphate + ADP [RHEA:15913]

Not placed at a step:
Member: phosphomethylpyrimidine synthase (EC 4.1.99.17). Genes: thiC (F8A88_12995, A0A6N6N029)
  5-amino-1-(5-phospho-beta-D-ribosyl)imidazole + S-adenosyl-L-methionine = 4-amino-2-methyl-5-(phosphooxymethyl)pyrimidine + CO + 5'-deoxyadenosine + formate + L-methionine + 3 H(+) [RHEA:24840]
Member: sulfide-dependent adenosine diphosphate thiazole synthase (EC 2.4.2.59). Genes: thi4 (F8A88_08450, A0A6N6N4H1)
  hydrogen sulfide + glycine + NAD(+) = ADP-5-ethyl-4-methylthiazole-2-carboxylate + nicotinamide + 3 H2O + H(+) [RHEA:55704]
Other members. Genes: thiD (F8A88_12460, A0A6N6N166)
